Aromatic Compounds Degradation, Toluene Pathway in Psychroserpens mesophilus JCM 13413
Subsystem of EMBL GEMs Psychroserpens mesophilus JCM 13413, a genome-scale metabolic model of Psychroserpens mesophilus JCM 13413. It holds 4 reactions and 2 genes.
The model file names no subsystems; reactions are grouped by the subsystem or pathway that their identifiers have in BiGG, VMH, KEGG or MetaCyc, so a group may be only a fragment of its pathway.

reaction | equation | compartment | EC | gene rule | PMID
Catechol 2 3 dioxygenase | O2 + Catechol -> 2-Hydroxymuconate semialdehyde | cytosol | 1.13.11.2 | - | -
2 Hydroxymuconate semialdehyde | H2O + NAD+ + 2-Hydroxymuconate semialdehyde -> 3 H+ + NADH + 2-Hydroxymuconate | cytosol | 1.2.1.85 | WP_040248319.1 | -
4 oxalocrotonate tautomerase | 2-Hydroxymuconate <-> 4-oxalocrotonate | cytosol | 5.3.2.6 | - | -
4 oxalocrotonate decarboxylase | H+ + 4-oxalocrotonate -> CO2 + 2-Oxopent-4-enoate | cytosol | - | WP_040253965.1 | -